RNA biosynthesis > organelle machinery > RNA polymerase activities > plastid-encoded RNA polymerase (PEP) complex > regulatory co-factor components > component TAC9
Spirodela polyrhiza, MapMan bin assignment (MapMan store resource 545)

Identifier: 15.6.1.2.3.2
Parent bin: RNA biosynthesis > organelle machinery > RNA polymerase activities > plastid-encoded RNA polymerase (PEP) complex > regulatory co-factor components

Genes assigned to this bin (1):
- spipo28g0020100
